Glycolysis / Gluconeogenesis in Lactobacillus amylophilus DSM 20533 JCM 1125
Subsystem of EMBL GEMs Lactobacillus amylophilus DSM 20533 JCM 1125, a genome-scale metabolic model of Lactobacillus amylophilus DSM 20533 JCM 1125. It holds 19 reactions and 23 genes.
The model file names no subsystems; reactions are grouped by the subsystem or pathway that their identifiers have in BiGG, VMH, KEGG or MetaCyc, so a group may be only a fragment of its pathway.

1. Alcohol dehydrogenase (ethanol, NADP), EC 1.1.1.1, 1.1.1.184, 1.1.1.2
   Ethanol + NADP+ ⇌ Acetaldehyde + H+ + NADPH  (cytosol)
   Genes: WP_056946215.1

2. Enolase, EC 4.2.1.11
   D-Glycerate 2-phosphate ⇌ H2O + Phosphoenolpyruvate  (cytosol)
   Genes: WP_056945981.1

3. Pyruvate kinase, EC 2.7.1.40
   ADP + H+ + Phosphoenolpyruvate → ATP + Pyruvate  (cytosol)
   Genes: WP_054745136.1

4. L-lactate dehydrogenase, EC 1.1.1.27
   L-Lactate + NAD+ ⇌ H+ + NADH + Pyruvate  (cytosol)
   Genes: WP_054746336.1

5. Pyruvate dehydrogenase, EC 2.3.1.12
   CoA + NAD+ + Pyruvate → Acetyl-CoA + CO2 + NADH  (cytosol)
   Genes: (WP_056946079.1 and WP_056946080.1 and WP_056946081.1) or (WP_054745203.1 and WP_056946079.1 and WP_056946080.1 and WP_056946081.1)

6. Phosphoenolpyruvate synthase, EC 2.7.9.2
   ATP + H2O + Pyruvate → AMP + 2 H+ + Phosphoenolpyruvate + Phosphate  (cytosol)
   Genes: WP_056947130.1

7. Glycine-cleavage complex, EC 1.8.1.4
   NAD+ + Dihydrolipolprotein → H+ + NADH + Lipoylprotein  (cytosol)
   Genes: WP_056946081.1

8. Phosphoglycerate mutase, EC 5.4.2.12
   D-Glycerate 2-phosphate ⇌ 3-Phospho-D-glycerate  (cytosol)
   Genes: WP_054745214.1 or WP_054745957.1 or WP_054746065.1 or WP_054746275.1

9. Phosphoglycerate kinase, EC 2.7.2.3
   3-Phospho-D-glycerate + ATP ⇌ 3-Phospho-D-glyceroyl phosphate + ADP  (cytosol)
   Genes: WP_056945980.1

10. Glyceraldehyde-3-phosphate dehydrogenase, EC 1.2.1.59
   Glyceraldehyde 3-phosphate + NAD+ + Phosphate ⇌ 3-Phospho-D-glyceroyl phosphate + H+ + NADH  (cytosol)
   Genes: WP_054745946.1

11. Fructose-bisphosphate aldolase, EC 4.1.2.13
   D-Fructose 1,6-bisphosphate ⇌ Dihydroxyacetone phosphate + Glyceraldehyde 3-phosphate  (cytosol)
   Genes: WP_054746008.1

12. Triose-phosphate isomerase, EC 5.3.1.1
   Dihydroxyacetone phosphate ⇌ Glyceraldehyde 3-phosphate  (cytosol)
   Genes: WP_054745947.1 or WP_056945980.1

13. Glucose-6-phosphate phosphatase, EC 3.1.3.9
   D-Glucose 6-phosphate + H2O → D-Glucose + Phosphate  (cytosol)
   Genes: WP_056945796.1

14. Hexokinase (D-glucose:ATP), EC 2.7.1.2
   ATP + D-Glucose → ADP + D-Glucose 6-phosphate + H+  (cytosol)
   Genes: WP_056946366.1

15. Glucose-6-phosphate isomerase, EC 5.3.1.9
   D-Glucose 6-phosphate ⇌ D-Fructose 6-phosphate  (cytosol)
   Genes: WP_056946028.1

16. Phosphofructokinase, EC 2.7.1.11
   ATP + D-Fructose 6-phosphate → ADP + D-Fructose 1,6-bisphosphate + H+  (cytosol)
   Genes: WP_056946102.1

17. Glycogen phosphorylase
   Glycogen + Phosphate → D-Glucose 1-phosphate  (cytosol)

18. Glucose-1-phosphate adenylyltransferase, EC 2.7.7.27
   ATP + D-Glucose 1-phosphate + H+ → ADPglucose + Diphosphate  (cytosol)
   Genes: WP_054746015.1

19. Glycogen synthase (ADPGlc), EC 2.4.1.21
   ADPglucose → ADP + Glycogen + H+  (cytosol)
   Genes: WP_056946900.1

Genes: WP_056946215.1, WP_056945981.1, WP_054746008.1, WP_056945796.1, WP_054745946.1, WP_056946081.1, WP_056946900.1, WP_054746015.1, WP_056946366.1, WP_054746336.1, WP_056946079.1, WP_056946080.1, WP_054745203.1, WP_056946102.1, WP_056946028.1, WP_056945980.1, WP_054745214.1, WP_054745957.1, WP_054746065.1, WP_054746275.1, WP_056947130.1, WP_054745136.1, WP_054745947.1